Organism: Usitatibacter palustris Swamp67, genome GCF_013003985.1 (Betaproteobacteria); 5 of 12 orthologous groups of one pathway present.

- MenH, 2-succinyl-6-hydroxy-2,4-cyclohexadiene-1-carboxylate synthase (COG0596; EC 4.2.99.20): DSM104440_RS00215 (WP_171159642.1, 322 aa), DSM104440_RS01215 (WP_171160014.1, 260 aa), DSM104440_RS03455 (WP_171160614.1, 253 aa), DSM104440_RS04045 (WP_171160789.1, 234 aa), DSM104440_RS04065 (WP_171165667.1, 268 aa), DSM104440_RS05850 (WP_212758228.1, 298 aa), DSM104440_RS08765 (WP_212758276.1, 281 aa), DSM104440_RS09160 (WP_171161876.1, 483 aa), DSM104440_RS09805 (WP_171162121.1, 279 aa), DSM104440_RS11010 (WP_171162553.1, 286 aa), DSM104440_RS13145 (WP_171163356.1, 326 aa), DSM104440_RS14935 (WP_171163994.1, 291 aa), DSM104440_RS15270 (WP_171164112.1, 263 aa), DSM104440_RS15305 (WP_171164126.1, 289 aa), DSM104440_RS18315 (WP_171165234.1, 374 aa)
- MenE/FadK, O-succinylbenzoic acid-CoA ligase (COG0318; EC 6.2.1.26): DSM104440_RS00705 (WP_212758156.1, 560 aa), DSM104440_RS02275 (WP_171160403.1, 539 aa), DSM104440_RS08760 (WP_212758275.1, 536 aa), DSM104440_RS08815 (WP_171161740.1, 529 aa), DSM104440_RS10060 (WP_171162211.1, 502 aa), DSM104440_RS10135 (WP_171162238.1, 557 aa), DSM104440_RS13400 (WP_171163448.1, 383 aa), DSM104440_RS14940 (WP_171163997.1, 518 aa)
- FadM, 1,4-dihydroxy-2-naphthoyl-CoA hydrolase (COG0824; EC 3.1.2.28): DSM104440_RS06430 (WP_171161214.1, 147 aa), DSM104440_RS07700 (WP_171161435.1, 149 aa)
- MenA, 1,4-dihydroxy-2-naphthoate polyprenyltransferase (COG1575; EC 2.5.1.74): DSM104440_RS09640 (WP_171162058.1, 313 aa), DSM104440_RS12320 (WP_171163040.1, 306 aa)
- Add, 6-amino-6-deoxyfutalosine deaminase (COG1816; EC 3.5.4.40): DSM104440_RS10615 (WP_171162417.1, 348 aa)
Not found in this genome: MenF (COG1169), MenD (COG1165), MenC (COG1441), MenB (COG0447), MqnA (COG1427), MtnN (COG0775), MqnD (COG2107)

Pathway or system: Menaquinone biosynthesis.
